Nitrogen metabolism in Wohlfahrtiimonas larvae kbl006
Subsystem of EMBL GEMs Wohlfahrtiimonas larvae kbl006, a genome-scale metabolic model of Wohlfahrtiimonas larvae kbl006. It holds 10 reactions and 10 genes.
The model file names no subsystems; reactions are grouped by the subsystem or pathway that their identifiers have in BiGG, VMH, KEGG or MetaCyc, so a group may be only a fragment of its pathway.

1. Allantoinase (ALLTN), EC 3.5.2.5
   Allantoin + H2O → Allantoate + H+  (cytosol)
   Genes: WP_077925404.1

2. Carbamate kinase (CBMKr), EC 2.7.2.2
   ATP + CO2 + Ammonium ⇌ ADP + Carbamoyl phosphate + 2 H+  (cytosol)
   Genes: WP_077925675.1

3. Carboxylic acid dissociation (H2CO3D)
   CO2 + H2O ⇌ Carbonic acid  (cytosol)
   Genes: WP_077925574.1

4. Nitrate reductase (Ubiquinol-8) (NO3R1bpp)
   Ubiquinol-8 [cytosol] + Nitrate [periplasm] → Ubiquinone-8 [cytosol] + H2O [periplasm] + Nitrite [periplasm]
   Genes: (WP_077926649.1 and WP_077926650.1 and WP_077926652.1) or (WP_077926649.1 and WP_077926650.1 and WP_077926651.1 and WP_077926652.1 and WP_077926658.1)

5. Nitrate reductase (Menaquinol-8) (periplasm) (NO3R2bpp), EC 1.7.99.4
   Menaquinol 8 [cytosol] + Nitrate [periplasm] → Menaquinone 8 [cytosol] + H2O [periplasm] + Nitrite [periplasm]
   Genes: WP_077926649.1 and WP_077926650.1 and WP_077926652.1

6. Nitric oxide dioxygenase (NODOx), EC 1.14.12.17
   Nicotinamide adenine dinucleotide - reduced + 2 Nitric oxide + 2 O2 → H+ + Nicotinamide adenine dinucleotide + 2 Nitrate  (cytosol)
   Genes: WP_077924689.1

7. Nitrate reductase (Cytochrome c) periplasmic (NO3R3pp)
   4 H+ [cytosol] + Nitrate [cytosol] + 2 Ferrocytochrome C [cytosol] → H2O [cytosol] + Nitrite [cytosol] + 2 H+ [periplasm] + 2 Ferricytochrome c [cytosol]

8. Nitric oxide dioxygenase (NODOy), EC 1.14.12.17
   Nicotinamide adenine dinucleotide phosphate - reduced + 2 Nitric oxide + 2 O2 → H+ + Nicotinamide adenine dinucleotide phosphate + 2 Nitrate  (cytosol)
   Genes: WP_077924689.1

9. Oxamate transcarbamoylase (OXAMTC), EC 2.1.3.5
   Oxalureate + Phosphate → Carbamoyl phosphate + Oxamate  (cytosol)

10. Ureidoglycolate hydrolase (UGLYCH), EC 3.5.3.19
   2 H+ + H2O + (-)-Ureidoglycolate → CO2 + Glyoxylate + 2 Ammonium  (cytosol)
   Genes: WP_077924864.1